A KEGG organism pathway
Organism: Streptomyces liliifuscus (Prokaryotes > Bacteria > Actinomycetota > Streptomyces)
Derived from the reference map by orthology, which does not show that the pathway is active here.

[Interactions and regulation (reference wiring, genes placed by orthology)]
ptsP activates JEQ17_13265 [ptsH] by phosphorylation.
JEQ17_13265 [ptsH] activates JEQ17_38935 [crr], JEQ17_29070 [nagE]/JEQ17_29075 [nagE] and JEQ17_28405 [manP] by phosphorylation.
JEQ17_38935 [crr] is linked to D-Glucose 6-phosphate (relation type not given).
JEQ17_29070 [nagE]/JEQ17_29075 [nagE] is linked to N-Acetyl-D-glucosamine 6-phosphate (relation type not given).
JEQ17_38935 [crr] is linked to Maltose 6'-phosphate/D-Glucose 6-phosphate (relation type not given).
JEQ17_38935 [crr] is linked to Arbutin 6-phosphate/Salicin 6-phosphate/6-Phospho-beta-D-glucosyl-(1,4)-D-glucose (relation type not given).
JEQ17_38935 [crr] is linked to N-Acetylmuramic acid 6-phosphate (relation type not given).
JEQ17_38935 [crr] is linked to alpha,alpha'-Trehalose 6-phosphate (relation type not given).
JEQ17_28405 [manP] activates D-Mannose 6-phosphate by phosphorylation.
JEQ17_13265 [ptsH] activates JEQ17_19855 [fruA] by phosphorylation.
D-Glucose is linked to JEQ17_38935 [crr] (relation type not given).
pfkB is linked to beta-D-Fructose 1,6-bisphosphate (relation type not given).
N-Acetyl-D-glucosamine is linked to JEQ17_29070 [nagE]/JEQ17_29075 [nagE] (relation type not given).
Maltose/D-Glucose is linked to JEQ17_38935 [crr] (relation type not given).
Arbutin/Salicin/Cellobiose is linked to JEQ17_38935 [crr] (relation type not given).
alpha,alpha-Trehalose is linked to JEQ17_38935 [crr] (relation type not given).
N-Acetylmuramate is linked to JEQ17_38935 [crr] (relation type not given).
D-Mannose activates JEQ17_28405 [manP] by phosphorylation.

[Genes]
ptsP (JEQ17_38930): phosphoenolpyruvate--protein phosphotransferase [K08483; EC 2.7.3.9]
JEQ17_13265: HPr family phosphocarrier protein [K02784]
JEQ17_38935: PTS glucose transporter subunit IIA [K02777; EC 2.7.1.-]
JEQ17_29070: PTS transporter subunit EIIC [K02804; EC 2.7.1.193]
JEQ17_29075: PTS transporter subunit EIIC [K02804; EC 2.7.1.193]
JEQ17_28405: PTS sugar transporter subunit IIA [K25814; EC 2.7.1.191]
JEQ17_19855: PTS sugar transporter subunit IIA [K02770; EC 2.7.1.202]
pfkB (JEQ17_19860): 1-phosphofructokinase [K00882; EC 2.7.1.56]

The pathway described above: Phosphotransferase system (PTS) - Streptomyces liliifuscus
KEGG pathway slf02060
Class: Environmental Information Processing > Membrane transport
